Organism: Solanum tuberosum
Source: MapMan bin assignment (Mercator4 v7, UniTato)

Regulatory GTPase *(OBGL) (1):
Soltu.DM.01G022410

2 (2):
Soltu.DM.01G047730, Soltu.DM.10G015060

Regulatory protein *(THF1) (1):
Soltu.DM.07G019050

Membrane fusion protein *(VIPP) (1):
Soltu.DM.11G003670

Membrane-remodeling GTPase *(FZL) (1):
Soltu.DM.09G019710

Biogenesis factor *(CPSFL1) (1):
Soltu.DM.03G026330

Biogenesis factor *(ANU10) (1):
Soltu.DM.03G001890

Regulatory protein *(EMB1303) (2):
Soltu.DM.04G023370, Soltu.DM.08G002760

MapMan bin: Cell division > plastid division > thylakoid organisation
Identifier: 12.5.3
Parent bin: Cell division > plastid division
Child terms with annotated genes: Cell division > plastid division > thylakoid organisation > regulatory GTPase *(OBGL) (1); 12 > 5 > 3 > 2 (2); Cell division > plastid division > thylakoid organisation > regulatory protein *(THF1) (1); Cell division > plastid division > thylakoid organisation > membrane fusion protein *(VIPP) (1); Cell division > plastid division > thylakoid organisation > thylakoid membrane-remodeling GTPase *(FZL) (1); Cell division > plastid division > thylakoid organisation > thylakoid biogenesis factor *(CPSFL1) (1); Cell division > plastid division > thylakoid organisation > thylakoid biogenesis factor *(ANU10) (1); Cell division > plastid division > thylakoid organisation > regulatory protein *(EMB1303) (2)
